Organism: Arabidopsis thaliana
Source: MapMan bin assignment (Mercator4 X4, Ensembl Plants 39)

Genes assigned to this bin (1):
- ABCI14 (trigalactosyldiacylglycerol 1)

MapMan bin: Lipid metabolism > lipid transport > plastidial lipid import > TGD lipid importer complex > TGD1 permease component
Identifier: 5.8.1.1.1
Parent bin: Lipid metabolism > lipid transport > plastidial lipid import > TGD lipid importer complex
